A KEGG organism pathway
Organism: Tessaracoccus defluvii (Prokaryotes > Bacteria > Actinomycetota > Tessaracoccus)
Genes are placed on KEGG's reference pathway by orthology. The organism may not use every step.

Reactions:
- 4-Methylcatechol => 2-Hydroxy-5-methyl-cis,cis-muconic semialdehyde. 4-Methylcatechol + Oxygen <=> 2-Hydroxy-5-methyl-cis,cis-muconic semialdehyde (R05295, EC 1.13.11.2). Catalysed by catechol 2,3-dioxygenase: H9L22_16465.
- 2,3-Dihydroxytoluene => 2-Hydroxy-6-keto-2,4-heptadienoate. 2,3-Dihydroxytoluene + Oxygen <=> 2-Hydroxy-6-keto-2,4-heptadienoate (R04089, EC 1.13.11.2). Catalysed by catechol 2,3-dioxygenase: H9L22_16465.

This pathway is Xylene degradation - Tessaracoccus defluvii.
KEGG pathway tdf00622
Class: Metabolism > Xenobiotics biodegradation and metabolism
